AGORA2 Burkholderia cenocepacia J2315: Purine catabolism
Organism: Burkholderia cenocepacia J2315
18 reactions and 43 genes.

- 5-amino-1-(5-phospho-D-ribosyl)imidazole-4-carboxylate + proton → 5-amino-1-(5-phospho-D-ribosyl)imidazole + Carbon dioxide in the cytosol. 5aizc decarboxylase (EC 4.1.1.21), encoded by (QU43_RS50800 and QU43_RS50795) or QU43_RS50795 or QU43_RS50800.
- 5-Hydroxyisourate + Water ⇌ 5-Hydroxy-2-oxo-4-ureido-2,5-dihydro-1H-imidazole-5-carboxylate + proton in the cytosol. 5-Hydroxyisourate amidohydrolase, encoded by QU43_RS52410 or WL90_RS04160 [WP_006485101.1] or pyrC [WP_006492342.1] or QU43_RS67060 or WP_006491330.1 or QU43_RS53460.
- Adenosine + Water + proton → Inosine + Ammonium in the cytosol. Adenosine Deaminase (EC 3.5.4.4), encoded by QU43_RS66720 or WP_006491124.1 or WL90_RS04905 [WP_006482041.1] or QU43_RS51615 or WP_034178272.1.
- Inosine + hydrogenphosphate ⇌ Hypoxanthine + alpha-D-Ribose 1-phosphate in the cytosol. Purine-Nucleoside Phosphorylase (Inosine) (EC 2.4.2.1, 2.4.2.15), encoded by (QU43_RS62730 or QU43_RS71550 or QU43_RS67295 or QU43_RS38755 or QU43_RS65820 or QU43_RS72475) or (WL90_RS21170 [WP_006484373.1] or WL90_RS29185 [WP_006486001.1] or WL90_RS32035 [WP_006484704.1]) or nadC [WP_006488948.1].
- Deoxyinosine + hydrogenphosphate ⇌ 2-Deoxy-D-ribose 1-phosphate + Hypoxanthine in the cytosol. Purine-Nucleoside Phosphorylase (Deoxyinosine) (EC 2.4.2.1, 2.4.2.4), encoded by (QU43_RS67295 or QU43_RS71550 or QU43_RS62730 or QU43_RS72475 or QU43_RS38755 or QU43_RS65820) or (WL90_RS32035 [WP_006484704.1] or WL90_RS29185 [WP_006486001.1] or WL90_RS21170 [WP_006484373.1]).
- 2-deoxyadenosine + hydrogenphosphate ⇌ 2-Deoxy-D-ribose 1-phosphate + Adenine in the cytosol. Purine-Nucleoside Phosphorylase (Deoxyadenosine) (EC 2.4.2.1), encoded by (QU43_RS62730 or QU43_RS71550 or QU43_RS67295 or QU43_RS38755 or QU43_RS65820 or QU43_RS72475) or (WL90_RS29185 [WP_006486001.1] or WL90_RS21170 [WP_006484373.1] or WL90_RS32035 [WP_006484704.1]).
- Deoxyguanosine + hydrogenphosphate ⇌ 2-Deoxy-D-ribose 1-phosphate + Guanine in the cytosol. Purine-Nucleoside Phosphorylase (Deoxyguanosine) (EC 2.4.2.1, 2.4.2.4), encoded by (QU43_RS38755 or QU43_RS65820 or QU43_RS72475 or QU43_RS62730 or QU43_RS71550 or QU43_RS67295) or (WL90_RS32035 [WP_006484704.1] or WL90_RS29185 [WP_006486001.1] or WL90_RS21170 [WP_006484373.1]).
- Guanine + Water + proton → Ammonium + Xanthine in the cytosol. Guanine Deaminase (EC 3.5.4.3), encoded by (QU43_RS46705 or QU43_RS51625 or WP_006482043.1) or (WL90_RS04905 [WP_006482041.1] or QU43_RS66720 or WP_006491124.1 or QU43_RS51615 or WP_034178272.1).
- Water + Xanthine ⇌ 5-Ureido-4-imidazole carboxylate + proton in the cytosol. Xanthine hydrolysis, encoded by WP_012492272.1 or QU43_RS62080.
- 5-Phospho-alpha-D-ribose 1-diphosphate + Xanthine → Diphosphate + Xanthosine 5-phosphate in the cytosol. xanthine phosphoribosyltransferase (EC 2.4.2.22, 2.4.2.8), encoded by QU43_RS53870 or WL90_RS02710 [WP_006489240.1].
- Water + Nicotinamide adenine dinucleotide + Xanthine → proton + Nicotinamide adenine dinucleotide - reduced + Urate in the cytosol. Xanthine:NAD+ Oxidoreductase (EC 1.17.1.4), encoded by QU43_RS39745 or (QU43_RS52585 and QU43_RS52585 and QU43_RS52580).
- Guanosine + hydrogenphosphate ⇌ Guanine + alpha-D-Ribose 1-phosphate in the cytosol. Purine-Nucleoside Phosphorylase (Guanosine) (EC 2.4.2.1, 2.4.2.15), encoded by (QU43_RS38755 or QU43_RS65820 or QU43_RS72475 or QU43_RS62730 or QU43_RS71550 or QU43_RS67295) or (WL90_RS32035 [WP_006484704.1] or WL90_RS21170 [WP_006484373.1] or WL90_RS29185 [WP_006486001.1]) or nadC [WP_006488948.1].
- Nebularine + hydrogenphosphate ⇌ Purine + alpha-D-Ribose 1-phosphate in the cytosol. Purine nucleoside:orthophosphate ribosyltransferase, encoded by WL90_RS29185 [WP_006486001.1] or WL90_RS21170 [WP_006484373.1] or WL90_RS32035 [WP_006484704.1].
- Adenosine + Water → Adenine + D-ribose in the cytosol. adenosine hydrolase (EC 3.2.2.8), encoded by (QU43_RS66735 or WP_006491123.1) or (ahcY [WP_006484031.1] or QU43_RS37230).
- Allantoin + Water → allantoate + proton in the cytosol. allantoinase (EC 3.5.2.5), encoded by puuE [WP_006490231.1].
- allantoate + Water ⇌ (-)-Ureidoglycolate + Urea in the cytosol. Allantoate amidinohydrolase (EC 3.5.3.4), encoded by alc [WP_006490198.1] or WP_006484663.1 or QU43_RS46750 or QU43_RS53600.
- Allantoin ⇌ (R)-Allantoin in the cytosol. (S)(+)-Allantoin racemase, encoded by QU43_RS46765.
- N-Formimidoylglycine ⇌ 4-Imidazolone + Water + proton in the cytosol. N-Formiminoglycine hydroxylase, encoded by QU43_RS62080 or WP_012492272.1.